Tp1g10880 targets
Thellungiella parvula, PlantRegMap

Method: promoter motif matches that lie in conserved elements or pass the FunTFBS conservation filter

Targets with a functional binding site (FunTFBS) (9):
Tp1g38410 Tp1g41860 Tp3g20210 Tp3g28990 Tp4g11070 Tp5g02810 Tp6g26040 Tp6g36460 Tp7g33170

Targets with a motif in a conserved element (59):
Tp5g09370, Tp6g19360, Tp2g10580, Tp6g40440, Tp7g23220, Tp4g14600, Tp1g14690, Tp2g22060, Tp3g20140, Tp5g11730, Tp4g10230, Tp2g19100, Tp3g06010, Tp7g00530, Tp4g17990, Tp6g34200, Tp5g09970, Tp1g24720, Tp2g27800, Tp5g10590, Tp3g34040, Tp7g23950, Tp6g01510, Tp4g02420, Tp3g19620,
Tp2g25430, Tp3g09180, Tp4g14030, Tp3g33370, Tp3g22230, Tp7g16080, Tp2g02920, Tp2g16850, Tp1g20910, Tp1g22080, Tp7g25560, Tp2g21680, Tp1g04240, Tp7g32950, Tp6g33900, Tp3g08590, Tp4g24820, Tp4g28660, Tp7g01920, Tp2g02970, Tp6g39210, Tp1g28360, Tp4g21890, Tp6g37910, Tp6g27120,
Tp2g16330, Tp3g11250, Tp3g07410, Tp5g01220, Tp1g01570, Tp1g12740, Tp2g11980, Tp3g10890, Tp6g03240
